# Lysine biosynthesis - Bradyrhizobium quebecense
KEGG pathway bqb00300
Organism: Bradyrhizobium quebecense (Prokaryotes > Bacteria > Alphaproteobacteria > Bradyrhizobium)
The steps and any description are KEGG's general ones. This genome's genes are matched to them by orthology.
Class: Metabolism > Amino acid metabolism

## Lysine biosynthesis, succinyl-DAP pathway, aspartate => lysine (module M00016, complete in this genome)
Step 1: L-Aspartate => 4-Phospho-L-aspartate. ATP + L-Aspartate <=> ADP + 4-Phospho-L-aspartate (R00480, EC 2.7.2.4). Catalysed by aspartate kinase: J4P68_0000985, J4P68_0021115.
Step 2: 4-Phospho-L-aspartate => L-Aspartate 4-semialdehyde. L-Aspartate 4-semialdehyde + Orthophosphate + NADP+ <=> 4-Phospho-L-aspartate + NADPH + H+ (R02291, EC 1.2.1.11). Catalysed by aspartate-semialdehyde dehydrogenase: J4P68_0018500, J4P68_0038965.
Step 3: L-Aspartate 4-semialdehyde => (2S,4S)-4-Hydroxy-2,3,4,5-tetrahydrodipicolinate. L-Aspartate 4-semialdehyde + Pyruvate <=> (2S,4S)-4-Hydroxy-2,3,4,5-tetrahydrodipicolinate + H2O (R10147, EC 4.3.3.7). Catalysed by 4-hydroxy-tetrahydrodipicolinate synthase: dapA (J4P68_0001875), J4P68_0002830, dapA (J4P68_0009580), J4P68_0010640, J4P68_0011695, J4P68_0038370.
Step 4: (2S,4S)-4-Hydroxy-2,3,4,5-tetrahydrodipicolinate => 2,3,4,5-Tetrahydrodipicolinate. 2,3,4,5-Tetrahydrodipicolinate + NAD+ + H2O <=> (2S,4S)-4-Hydroxy-2,3,4,5-tetrahydrodipicolinate + NADH + H+ (R04198, EC 1.17.1.8). Catalysed by 4-hydroxy-tetrahydrodipicolinate reductase: dapB (J4P68_0019525). Alternatively: 2,3,4,5-Tetrahydrodipicolinate + NADP+ + H2O <=> (2S,4S)-4-Hydroxy-2,3,4,5-tetrahydrodipicolinate + NADPH + H+ (R04199, EC 1.17.1.8). Catalysed by 4-hydroxy-tetrahydrodipicolinate reductase: dapB.
Step 5: 2,3,4,5-Tetrahydrodipicolinate => N-Succinyl-2-L-amino-6-oxoheptanedioate. Succinyl-CoA + 2,3,4,5-Tetrahydrodipicolinate + H2O <=> CoA + N-Succinyl-2-L-amino-6-oxoheptanedioate (R04365, EC 2.3.1.117). Catalysed by 2,3,4,5-tetrahydropyridine-2,6-dicarboxylate N-succinyltransferase: dapD (J4P68_0016615), dapD (J4P68_0032295).
Step 6: N-Succinyl-2-L-amino-6-oxoheptanedioate <=> N-Succinyl-LL-2,6-diaminoheptanedioate. N-Succinyl-LL-2,6-diaminoheptanedioate + 2-Oxoglutarate <=> N-Succinyl-2-L-amino-6-oxoheptanedioate + L-Glutamate (R04475, EC 2.6.1.17). Catalysed by acetylornithine/N-succinyldiaminopimelate aminotransferase: J4P68_0015665, J4P68_0039280; N-succinyldiaminopimelate aminotransferase: J4P68_0035535.
Step 7: N-Succinyl-LL-2,6-diaminoheptanedioate => LL-2,6-Diaminoheptanedioate. N-Succinyl-LL-2,6-diaminoheptanedioate + H2O <=> Succinate + LL-2,6-Diaminoheptanedioate (R02734, EC 3.5.1.18). Catalysed by succinyl-diaminopimelate desuccinylase: dapE (J4P68_0016625).
Step 8: LL-2,6-Diaminoheptanedioate <=> meso-2,6-Diaminoheptanedioate (R02735, EC 5.1.1.7). Catalysed by diaminopimelate epimerase: dapF (J4P68_0018360).
Step 9: meso-2,6-Diaminoheptanedioate => L-Lysine. meso-2,6-Diaminoheptanedioate <=> L-Lysine + CO2 (R00451, EC 4.1.1.20). Catalysed by diaminopimelate decarboxylase: lysA (J4P68_0014755).

## Further reactions
- 2-Oxoadipate <=> L-2-Aminoadipate. L-2-Aminoadipate + 2-Oxoglutarate <=> 2-Oxoadipate + L-Glutamate (R01939, EC 2.6.1.39). Catalysed by 2-aminoadipate transaminase: J4P68_0030050.
- meso-2,6-Diaminoheptanedioate => UDP-N-acetylmuramoyl-L-alanyl-gamma-D-glutamyl-meso-2,6-diaminopimelate. ATP + UDP-N-acetylmuramoyl-L-alanyl-D-glutamate + meso-2,6-Diaminoheptanedioate <=> ADP + Orthophosphate + UDP-N-acetylmuramoyl-L-alanyl-gamma-D-glutamyl-meso-2,6-diaminopimelate (R02788, EC 6.3.2.13). Catalysed by UDP-N-acetylmuramoyl-L-alanyl-D-glutamate--2,6-diaminopimelate ligase: J4P68_0008605.
- UDP-N-acetylmuramoyl-L-alanyl-gamma-D-glutamyl-meso-2,6-diaminopimelate => UDP-N-acetylmuramoyl-L-alanyl-D-glutamyl-6-carboxy-L-lysyl-D-alanyl-D-alanine. ATP + UDP-N-acetylmuramoyl-L-alanyl-gamma-D-glutamyl-meso-2,6-diaminopimelate + D-Alanyl-D-alanine <=> ADP + Orthophosphate + UDP-N-acetylmuramoyl-L-alanyl-D-glutamyl-6-carboxy-L-lysyl-D-alanyl-D-alanine (R04617, EC 6.3.2.10). Catalysed by UDP-N-acetylmuramoyl-tripeptide--D-alanyl-D-alanine ligase: J4P68_0008600.
- L-Homoserine <=> L-Aspartate 4-semialdehyde. L-Homoserine + NAD+ <=> L-Aspartate 4-semialdehyde + NADH + H+ (R01773, EC 1.1.1.3). Catalysed by homoserine dehydrogenase: J4P68_0038320.
- L-Homoserine <=> L-Aspartate 4-semialdehyde. L-Homoserine + NADP+ <=> L-Aspartate 4-semialdehyde + NADPH + H+ (R01775, EC 1.1.1.3). Catalysed by homoserine dehydrogenase: J4P68_0038320.

## Modules complete in this genome
- Lysine biosynthesis, succinyl-DAP pathway, aspartate => lysine (M00016)
